EMBL GEMs Acinetobacter larvae BRTC 1: Cysteine Metabolism
Organism: Acinetobacter larvae BRTC 1
13 reactions and 20 genes.
The model file names no subsystems; reactions are grouped by the subsystem or pathway that their identifiers have in BiGG, VMH, KEGG or MetaCyc, so a group may be only a fragment of its pathway.

reaction | equation | compartment | EC | gene rule | PMID
AMPTASECG: Alanyl aminopeptidase (cys-gly) | Cys-Gly + H2O => L-Cysteine + Glycine | cytosol | 3.4.13.18 | WP_067553975.1 or WP_067558303.1 or WP_067559351.1 | -
CYSDS: Cysteine Desulfhydrase | L-Cysteine + H2O => Hydrogen sulfide + Ammonium + Pyruvate | cytosol | 4.4.1.8 | WP_067551964.1 or WP_067553015.1 or WP_067555204.1 | -
CYSS: Cysteine synthase | O-Acetyl-L-serine + Hydrogen sulfide => Acetate + L-Cysteine + H+ | cytosol | 2.5.1.65 | WP_067554776.1 or WP_067557022.1 | -
CYSDSF: Cysteine desulfurase | L-Cysteine => L-Alanine + Sulfur | cytosol | - | WP_067553975.1 | -
CYSDDS: D-cysteine desulfhydrase | D-Cysteine + H2O => Hydrogen sulfide + Ammonium + Pyruvate | cytosol | 4.4.1.15 | WP_067553015.1 | -
SADT2: Sulfate adenyltransferase | ATP + GTP + H2O + Sulfate => Adenosine 5'-phosphosulfate + GDP + Phosphate + Diphosphate | cytosol | 2.7.7.4 | WP_067552282.1 or (WP_067553128.1 and WP_067559135.1) | -
ADSK: Adenylyl-sulfate kinase | Adenosine 5'-phosphosulfate + ATP => ADP + H+ + 3'-Phosphoadenylyl sulfate | cytosol | 2.7.1.25 | WP_067551186.1 | -
PAPSR: Phosphoadenylyl-sulfate reductase (thioredoxin) | 3'-Phosphoadenylyl sulfate + Reduced thioredoxin => 2 H+ + Adenosine 3',5'-bisphosphate + Sulfite + Oxidized thioredoxin | cytosol | 1.8.4.8 | WP_067556905.1 or WP_067556952.1 | -
BPNT: 3',5'-bisphosphate nucleotidase | H2O + Adenosine 3',5'-bisphosphate => AMP + Phosphate | cytosol | 3.1.3.7 | WP_067555627.1 | -
PAPSR2: Phosphoadenylyl-sulfate reductase (glutaredoxin) | Glutaredoxin (reduced) + 3'-Phosphoadenylyl sulfate => Glutaredoxin (oxidized) + 2 H+ + Adenosine 3',5'-bisphosphate + Sulfite | cytosol | 1.8.4.8 | WP_067556441.1 or WP_067557177.1 | -
SERAT: Serine O-acetyltransferase | Acetyl-CoA + L-Serine <=> O-Acetyl-L-serine + Coenzyme A | cytosol | 2.3.1.30 | WP_067554632.1 or WP_067554687.1 or WP_067554933.1 | -
SLCYSS: O-acetyl-L-serine sulfhydrylase | O-Acetyl-L-serine + Thiosulfate => Acetate + S-Sulfo-L-cysteine | cytosol | 2.5.1.47 | WP_067557022.1 | -
SCYSSL: S-sulfo-L-cysteine sulfite lyase | 2 Reduced glutathione + S-Sulfo-L-cysteine => L-Cysteine + Oxidized glutathione + H+ + Sulfite | cytosol | - | - | -

Genes: WP_067551186.1, WP_067553975.1, WP_067558303.1, WP_067559351.1, WP_067555627.1, WP_067553015.1, WP_067551964.1, WP_067555204.1, WP_067554776.1, WP_067557022.1, WP_067556905.1, WP_067556952.1, WP_067556441.1, WP_067557177.1, WP_067552282.1, WP_067553128.1, WP_067559135.1, WP_067554632.1, WP_067554687.1, WP_067554933.1